Pathway: TGF-beta signaling pathway - Mycetomoellerius zeteki
KEGG pathway mzt04350
Organism: Mycetomoellerius zeteki (Eukaryotes > Animals > Insects > Hymenoptera)
Genes are placed on KEGG's reference pathway by orthology. The organism may not use every step.
Only part of this genome's gene assignments is listed here.
Class: Environmental Information Processing > Signal transduction

The transforming growth factor-beta (TGF-beta) family members, which include TGF-betas, activins and bone morphogenetic proteins (BMPs), are structurally related secreted cytokines found in species ranging from worms and insects to mammals. A wide spectrum of cellular functions such as proliferation, apoptosis, differentiation and migration are regulated by TGF-beta family members. TGF-beta family member binds to the Type II receptor and recruits Type I, whereby Type II receptor phosphorylates and activates Type I. The Type I receptor, in turn, phosphorylates receptor-activated Smads ( R-Smads: Smad1, Smad2, Smad3, Smad5, and Smad8). Once phosphorylated, R-Smads associate with the co-mediator Smad, Smad4, and the heteromeric complex then translocates into the nucleus. In the nucleus, Smad complexes activate specific genes through cooperative interactions with other DNA-binding and coactivator (or co-repressor) proteins.

Interactions and regulation (reference wiring, genes placed by orthology):
Key: -> activation, -| inhibition, => induced expression, =| repressed expression, --- binding, -+- dissociation, ..> indirect effect, -/- lost interaction, ... state change.
108720867 [BMP4] -> tkv
tkv -> Mad (phosphorylation)
tkv --- wit; fra
Actbeta -> tkv
sog -| gbb/108720867 [BMP4]
gbb/108720867 [BMP4] -> wit
Mad -> Med
108721135 [BAMBI] -| tkv
the complex of Med + Mad => emc
rl -| Mad; Smox
Smox -> Med
l(2)k09913/108724858 [TMEM53] -| Mad
MAN1 -| Mad; Smox
108721135 [BAMBI] -| babo
babo -> Smox (phosphorylation)
Dad -| Smox; Mad
Dad --- Smurf
Smurf -| babo
the complex of Med + Smox -> the complex of Dp + 108731968 [E2F4_5] + 108720309 [RBL1]
the complex of SkpA + Cul1 + Roc1a -| Smox
108728609 [SKI] --- the complex of HDAC1/108724056 [HDAC1_2] + Sin3A
the complex of 108728609 [SKI] + HDAC1/108724056 [HDAC1_2] + Sin3A -| Med
108727334 [TGIF1] -| Smox
Actbeta -> put
Rho1 -> 108720629 [ROCK1]
mts/Pp2A-29B -> 108727025 [RPS6KB] (dephosphorylation)

Genes:
SkpA (108724936): (RefSeq) S-phase kinase-associated protein 1 [K03094]
Cul1 (108726430): cullin 1 [K03347]
Pp2A-29B (108727715): (RefSeq) serine\/threonine-protein phosphatase 2A 65 kDa regulatory subunit A alpha isoform isoform X1 [K03456]
Roc1a (108724961): E3 ubiquitin-protein ligase RBX1 [K03868; EC 2.3.2.32]
rl (108724095): (RefSeq) mitogen-activated protein kinase 1 [K04371; EC 2.7.11.24]
mts (108731816): (RefSeq) serine\/threonine-protein phosphatase 2A catalytic subunit beta isoform [K04382; EC 3.1.3.16]
108727213: CREB-binding protein isoform X1 [K04498; EC 2.3.1.48]
Med (108722565): mothers against decapentaplegic homolog 4 [K04501]
Rho1 (108723266): Ras homolog gene family, member A [K04513]
108720629: rho-associated, coiled-coil containing protein kinase 2 isoform X1 [K04514; EC 2.7.11.39]
sog (108725192): chordin [K04657]
108720867: bone morphogenetic protein 4 [K04662]
wit (108731548): bone morphogenetic protein receptor type-2 [K04671; EC 2.7.11.30]
babo (108726413): TGF-beta receptor type-1 [K04674; EC 2.7.11.30]
Mad (108729390): mothers against decapentaplegic homolog 1 [K04676]
Dad (108720373): mothers against decapentaplegic homolog 6 [K04677]
Smurf (108721712): E3 ubiquitin ligase SMURF1/2 [K04678; EC 2.3.2.26]
108720309: retinoblastoma-like protein 1 isoform X1 [K04681]
108731968: transcription factor E2F4 isoform X1 [K04682]
Dp (108721172): (RefSeq) transcription factor Dp-1 [K04683]
108727025: ribosomal protein S6 kinase beta-1 isoform X1 [K04688; EC 2.7.11.1]
HDAC1 (108723157): (RefSeq) histone deacetylase Rpd3 isoform X1 [K06067; EC 3.5.1.98]
108724056: histone deacetylase Rpd3 [K06067; EC 3.5.1.98]
fra (108728100): neogenin [K06766]
108724852: fibrillin 1 [K06825]
108721135: BMP and activin membrane-bound inhibitor [K10162]
Sin3A (108727702): (RefSeq) paired amphipathic helix protein Sin3b isoform X1 [K11644]
tkv (108724678): bone morphogenetic protein receptor type-1B [K13578; EC 2.7.11.30]
put (108730852): activin receptor type-2B [K13596; EC 2.7.11.30]
gbb (108729228): bone morphogenetic protein 7 [K16621]
emc (108725429): (RefSeq) basic helix-loop-helix domain-containing extra-macrochaetae [K17696]
108727334: iroquois-class homeodomain protein IRX-3 isoform X1 [K19383]
MAN1 (108724263): inner nuclear membrane protein Man1 [K19410]
Actbeta (108724579): inhibin beta B chain [K22687]
Smox (108722720): mothers against decapentaplegic homolog 3 [K23605]
108728609: Ski oncogene [K26503]
108724858: transmembrane protein 53 [K28359]
l(2)k09913 (108725238): transmembrane protein 53 [K28359]
